A KEGG organism pathway
Organism: Manihot esculenta (cassava) (Eukaryotes > Plants > Eudicots > Spurge family)
The steps and any description are KEGG's general ones. This genome's genes are matched to them by orthology.

Reactions:
  L-Serine <=> D-Serine (R00589, EC 5.1.1.18). Catalysed by serine racemase: 110608698, 110608699.
  D-Cysteine => Pyruvate. D-Cysteine + H2O <=> Hydrogen sulfide + Ammonia + Pyruvate (R01874, EC 4.4.1.15). Catalysed by D-cysteine desulfhydrase: 110618203, 110627455.
  LL-2,6-Diaminoheptanedioate <=> meso-2,6-Diaminoheptanedioate (R02735, EC 5.1.1.7). Catalysed by diaminopimelate epimerase: 110607226.
  meso-2,6-Diaminoheptanedioate => L-Lysine. meso-2,6-Diaminoheptanedioate <=> L-Lysine + CO2 (R00451, EC 4.1.1.20). Catalysed by diaminopimelate decarboxylase: 110613488.

This pathway is D-Amino acid metabolism - Manihot esculenta (cassava).
KEGG pathway mesc00470
Class: Metabolism > Metabolism of other amino acids
